Peptidoglycan biosynthesis in Glycomyces buryatensis

Class: Cell wall biogenesis. Proteins placed by automatic annotation (unreviewed entries).

Member: D-alanine--D-alanine ligase (EC 6.3.2.4). Genes: ddl (FAB82_15225, A0A4S8QAS9), ddl (FAB82_16905, A0A4V4HS29)
  2 D-alanine + ATP = D-alanyl-D-alanine + ADP + phosphate + H(+) [RHEA:11224]
Member: UDP-N-acetylmuramate dehydrogenase (EC 1.3.1.98). Genes: murB (FAB82_12505, A0A4S8QAJ0)
  UDP-N-acetyl-alpha-D-muramate + NADP(+) = UDP-N-acetyl-3-O-(1-carboxyvinyl)-alpha-D-glucosamine + NADPH + H(+) [RHEA:12248]
Member: glutamate racemase (EC 5.1.1.3). Genes: murI (FAB82_02625, A0A4S8QEW1)
  L-glutamate = D-glutamate [RHEA:12813]
Member: UDP-N-acetylmuramoyl-L-alanine--D-glutamate ligase (EC 6.3.2.9). Genes: murD (FAB82_18110, A0A4S8QEE0)
  UDP-N-acetyl-alpha-D-muramoyl-L-alanine + D-glutamate + ATP = UDP-N-acetyl-alpha-D-muramoyl-L-alanyl-D-glutamate + ADP + phosphate + H(+) [RHEA:16429]
Member: UDP-N-acetylglucosamine 1-carboxyvinyltransferase (EC 2.5.1.7). Genes: murA (FAB82_05355, A0A4S8QG58)
  phosphoenolpyruvate + UDP-N-acetyl-alpha-D-glucosamine = UDP-N-acetyl-3-O-(1-carboxyvinyl)-alpha-D-glucosamine + phosphate [RHEA:18681]
Member: UDP-N-acetylmuramate--L-alanine ligase (EC 6.3.2.8). Genes: murC (FAB82_18125, A0A4S8Q5Z5)
  UDP-N-acetyl-alpha-D-muramate + L-alanine + ATP = UDP-N-acetyl-alpha-D-muramoyl-L-alanine + ADP + phosphate + H(+) [RHEA:23372]
Member: UDP-N-acetylmuramoyl-L-alanyl-D-glutamate--2,6-diaminopimelate ligase (EC 6.3.2.13). Genes: murE (FAB82_18095, A0A4S8Q5Y1)
  UDP-N-acetyl-alpha-D-muramoyl-L-alanyl-D-glutamate + meso-2,6-diaminopimelate + ATP = UDP-N-acetyl-alpha-D-muramoyl-L-alanyl-gamma-D-glutamyl-meso-2,6-diaminopimelate + ADP + phosphate + H(+) [RHEA:23676]
Member: UDP-N-acetylmuramoyl-tripeptide--D-alanyl-D-alanine ligase (EC 6.3.2.10). Genes: murF (FAB82_18100, A0A4S8Q5E8)
  D-alanyl-D-alanine + UDP-N-acetyl-alpha-D-muramoyl-L-alanyl-gamma-D-glutamyl-meso-2,6-diaminopimelate + ATP = UDP-N-acetyl-alpha-D-muramoyl-L-alanyl-gamma-D-glutamyl-meso-2,6-diaminopimeloyl-D-alanyl-D-alanine + ADP + phosphate + H(+) [RHEA:28374]
Member: phospho-N-acetylmuramoyl-pentapeptide-transferase (EC 2.7.8.13). Genes: mraY (FAB82_18105, A0A4S8Q5T7)
  UDP-N-acetyl-alpha-D-muramoyl-L-alanyl-gamma-D-glutamyl-meso-2,6-diaminopimeloyl-D-alanyl-D-alanine + di-trans,octa-cis-undecaprenyl phosphate = di-trans,octa-cis-undecaprenyl diphospho-N-acetyl-alpha-D-muramoyl-L-alanyl-D-glutamyl-meso-2,6-diaminopimeloyl-D-alanyl-D-alanine + UMP [RHEA:28386]
Member: undecaprenyldiphospho-muramoylpentapeptide beta-N-acetylglucosaminyltransferase (EC 2.4.1.227). Genes: murG (FAB82_18120, A0A4S8QE98)
  di-trans,octa-cis-undecaprenyl diphospho-N-acetyl-alpha-D-muramoyl-L-alanyl-D-glutamyl-meso-2,6-diaminopimeloyl-D-alanyl-D-alanine + UDP-N-acetyl-alpha-D-glucosamine = di-trans,octa-cis-undecaprenyl diphospho-[N-acetyl-alpha-D-glucosaminyl-(1->4)]-N-acetyl-alpha-D-muramoyl-L-alanyl-D-glutamyl-meso-2,6-diaminopimeloyl-D-alanyl-D-alanine + UDP + H(+) [RHEA:31227]
Member: lipid II isoglutaminyl synthase (glutamine-hydrolyzing) (EC 6.3.5.13); glutaminase (EC 3.5.1.2). Genes: gatD (FAB82_18730, A0A4S8Q5G7)
  beta-D-GlcNAc-(1->4)-Mur2Ac(oyl-L-Ala-gamma-D-Glu-L-Lys-D-Ala-D-Ala)-di-trans,octa-cis-undecaprenyl diphosphate + L-glutamine + ATP + H2O = beta-D-GlcNAc-(1->4)-Mur2Ac(oyl-L-Ala-D-isoglutaminyl-L-Lys-D-Ala-D-Ala)-di-trans,octa-cis-undecaprenyl diphosphate + L-glutamate + ADP + phosphate + H(+) [RHEA:57928]
  L-glutamine + H2O = L-glutamate + NH4(+) [RHEA:15889]
Member: lipid II isoglutaminyl synthase (glutamine-hydrolyzing) (EC 6.3.5.13). Genes: murT (FAB82_18725, A0A4S8Q3L9)
  beta-D-GlcNAc-(1->4)-Mur2Ac(oyl-L-Ala-gamma-D-Glu-L-Lys-D-Ala-D-Ala)-di-trans,octa-cis-undecaprenyl diphosphate + L-glutamine + ATP + H2O = beta-D-GlcNAc-(1->4)-Mur2Ac(oyl-L-Ala-D-isoglutaminyl-L-Lys-D-Ala-D-Ala)-di-trans,octa-cis-undecaprenyl diphosphate + L-glutamate + ADP + phosphate + H(+) [RHEA:57928]
  beta-D-GlcNAc-(1->4)-Mur2Ac(oyl-L-Ala-gamma-D-Glu-L-Lys-D-Ala-D-Ala)-di-trans,octa-cis-undecaprenyl diphosphate + ATP = beta-D-GlcNAc-(1->4)-Mur2Ac(oyl-L-Ala-gamma-D-O-P-Glu-L-Lys-D-Ala-D-Ala)-di-trans,octa-cis-undecaprenyl diphosphate + ADP [RHEA:59488]
  beta-D-GlcNAc-(1->4)-Mur2Ac(oyl-L-Ala-gamma-D-O-P-Glu-L-Lys-D-Ala-D-Ala)-di-trans,octa-cis-undecaprenyl diphosphate + NH4(+) = beta-D-GlcNAc-(1->4)-Mur2Ac(oyl-L-Ala-D-isoglutaminyl-L-Lys-D-Ala-D-Ala)-di-trans,octa-cis-undecaprenyl diphosphate + phosphate + H(+) [RHEA:57932]
Other members. Genes: FAB82_02925 (A0A4S8QFK0), FAB82_18080 (A0A4S8QFU7)
